Pyridoxal 5'-phosphate salvage in Streptomyces griseomycini

Class: Cofactor metabolism. Proteins placed by automatic annotation (unreviewed entries).

Sub-pathway: pyridoxal 5'-phosphate from pyridoxine 5'-phosphate
Step 1 of 1: pyridoxal 5'-phosphate synthase (EC 1.4.3.5). Genes: pdxH (FHS37_004324, A0A7W7M240)
  pyridoxine 5'-phosphate + O2 = pyridoxal 5'-phosphate + H2O2 [RHEA:15149]
  pyridoxamine 5'-phosphate + O2 + H2O = pyridoxal 5'-phosphate + H2O2 + NH4(+) [RHEA:15817]
